A KEGG organism pathway
Organism: Vulpes lagopus (Arctic fox) (Eukaryotes > Animals > Mammals > Carnivora)
The steps and any description are KEGG's general ones. This genome's genes are matched to them by orthology.

Interactions and regulation (reference wiring, genes placed by orthology):
- Key: -> activation, -| inhibition, => induced expression, =| repressed expression, --- binding, -+- dissociation, ..> indirect effect, -/- lost interaction, ... state change.
- CD80/CD86 -> CD28
- FASLG -> 121475736 [TNFRSF6]
- CD40LG -> CD40
- CD86 -> CD28

Genes:
- TPO (121491902): LOW QUALITY PROTEIN: thyroid peroxidase [K00431; EC 1.11.1.8]
- 121493507: granzyme B-like [K01353; EC 3.4.21.79]
- CD40 (121478148): tumor necrosis factor receptor superfamily member 5 isoform X1 [K03160]
- CD40LG (121483177): CD40 ligand [K03161]
- TSHR (121492425): thyrotropin receptor isoform X1 [K04249]
- FASLG (121498932): tumor necrosis factor ligand superfamily member 6 [K04389]
- 121475736: tumor necrosis factor receptor superfamily member 6-like [K04390]
- TSHB (121490462): thyrotropin subunit beta [K05251]
- CD80 (121494620): T-lymphocyte activation antigen CD80 isoform X1 [K05412]
- CD86 (121471504): T-lymphocyte activation antigen CD86 isoform X1 [K05413]
- 121494194: interferon alpha-1/2 [K05414]
- 121494460: interferon alpha-2-like [K05414]
- 121495211: interferon alpha-1/2-like [K05414]
- 121495363: interferon alpha-1/2-like [K05414]
- 121495364: interferon alpha-1/2-like [K05414]
- 121495366: interferon alpha-1/2-like [K05414]
- 121496252: interferon alpha-1/2-like [K05414]
- 121496295: interferon alpha-1/2-like [K05414]
- IL5 (121494387): interleukin-5 [K05428]
- IL2 (121492803): interleukin-2 [K05429]
- IL4 (121496081): interleukin-4 [K05430]
- IL10 (121495475): interleukin-10 [K05443]
- CD28 (121480715): T-cell-specific surface glycoprotein CD28 [K06470]
- CTLA4 (121480741): cytotoxic T-lymphocyte protein 4 [K06538]
- 121471640: class I histocompatibility antigen, Gogo-OKO alpha chain-like [K06751]
- 121489374: DLA class I histocompatibility antigen, A9/A9 alpha chain-like isoform X1 [K06751]
- 121489381: DLA class I histocompatibility antigen, A9/A9 alpha chain-like isoform X1 [K06751]
- 121501728: LOW QUALITY PROTEIN: DLA class I histocompatibility antigen, A9/A9 alpha chain-like [K06751]
- 121471276: SLA class II histocompatibility antigen, DQ haplotype D alpha chain-like [K06752]
- 121471845: RLA class II histocompatibility antigen, DP alpha-1 chain [K06752]
- 121473937: HLA class II histocompatibility antigen, DR alpha chain [K06752]
- 121474464: SLA class II histocompatibility antigen, DQ haplotype C beta chain-like [K06752]
- 121486869: LOW QUALITY PROTEIN: HLA class II histocompatibility antigen, DP beta 1 chain [K06752]
- 121494772: HLA class II histocompatibility antigen, DO beta chain-like [K06752]
- 121498409: HLA class II histocompatibility antigen, DM alpha chain isoform X1 [K06752]
- 121498441: HLA class II histocompatibility antigen, DO alpha chain [K06752]
- 121499713: DLA class II histocompatibility antigen, DR-1 beta chain [K06752]
- 121501638: HLA class II histocompatibility antigen, DM beta chain [K06752]
- PRF1 (121487796): perforin-1 [K07818]
- CGA (121473332): glycoprotein hormones alpha chain [K08522]
- TG (121498558): thyroglobulin [K10809]

This pathway is Autoimmune thyroid disease - Vulpes lagopus (Arctic fox).
KEGG pathway vlg05320
Class: Human Diseases > Immune disease
